Organism: Noviherbaspirillum cavernae. Proteins placed by automatic annotation (unreviewed entries).

Member: glycerol-3-phosphate dehydrogenase [NAD(P)(+)] (EC 1.1.1.94); glycerol-3-phosphate dehydrogenase (NAD(+)) (EC 1.1.1.8). Genes: gpsA (D3870_01655, A0A418WXH4)
  sn-glycerol 3-phosphate + NAD(+) = dihydroxyacetone phosphate + NADH + H(+) [RHEA:11092]
  sn-glycerol 3-phosphate + NADP(+) = dihydroxyacetone phosphate + NADPH + H(+) [RHEA:11096]

Pathway: glycerophospholipid metabolism (membrane lipid metabolism) in Noviherbaspirillum cavernae.
